One subsystem of AGORA2 Lactobacillus suebicus DSM 5007 KCTC 3549, a genome-scale metabolic model of Lactobacillus suebicus DSM 5007 KCTC 3549, version 2.01: 3 reactions and 1 gene.
Reactions are grouped by the subsystem they have in other AGORA2 strains.

1. Myo-Inositol 1-Phosphatase, EC 3.1.3.25
   Water + 1D-myo-inositol 1-phosphate(2-) => myo-inositol + hydrogenphosphate  (cytoplasm)
   Genes: GSK_RS07735

2. Myo-Inositol 3-Phosphatase, EC 3.1.3.25
   Water + 1D-myo-inositol 3-phosphate(2-) => myo-inositol + hydrogenphosphate  (cytoplasm)
   Genes: GSK_RS07735

3. Myo-Inositol 4-Phosphatase, EC 3.1.3.25
   Water + 1D-myo-inositol 4-phosphate(2-) => myo-inositol + hydrogenphosphate  (cytoplasm)
   Genes: GSK_RS07735

Subsystem: Inositol phosphate metabolism